# Succinate Signalling During Inflammation (SMP0120888, PW122149)

Organism: Rattus norvegicus
Category: Protein Pathway
Propagated by homology from SMP0084634

## Description
Succinate induces calcium mobilization in an adenylyl cyclase (AC) and protein kinase A (PKA)-dependent manner. Succinate receptor 1 (SUCNR1) engagement activates phospholipase C (PLC), resulting in the cleavage of phosphatidylinositol 4,5-bisphosphate (PIP2) into inositol trisphosphate (IP3) and diacylglycerol (DAG). These second messengers induce calcium mobilization and PKC activation, respectively, and subsequent nitric oxide (NO) and prostaglandin E2 (PGE2) production as well as p38 activation. PKC-dependent phosphorylation of extracellular signal-related kinases ERK1/2 can also drive PG production. SUCNR1 signaling might act in synergy with several inflammatory signaling cascades. PKA is known to phosphorylate and activate the p65 subunit of nuclear factor κB (NF-κB) and cAMP response element-binding protein (CREB). Furthermore, NF-κB, activating protein (AP)-1, nuclear factor of activated T cells (NFAT), and ETS domain-containing protein (Elk-1) are all downstream targets of PKC and MAPKs.

## Steps
1. Transport: Nuclear factor NF-kappa-B p105 subunit (Nfkb1) [Nucleus] => Nuclear factor NF-kappa-B p105 subunit (Nfkb1) [Cytoplasm]
2. Inhibitor of nuclear factor kappa-B kinase subunit beta (Ikbkb) + Nuclear factor NF-kappa-B p105 subunit (Nfkb1) => Nuclear factor NF-kappa-B p105 subunit (Nfkb1); catalyst: Inhibitor of nuclear factor kappa-B kinase (Ikbkb, Ikbkg); in Cytoplasm
3. PIP2(18:1(11Z)/20:3(8Z,11Z,14Z)) => Inositol 1,3,4-trisphosphate + DG(16:0/20:4(5Z,8Z,11Z,14Z)/0:0); catalyst: 1-phosphatidylinositol 4,5-bisphosphate phosphodiesterase beta-1 (Plcb1); EC 3.1.4.11; in Cytoplasm

## Regulation
Inositol 1,3,4-trisphosphate activates (+) Calcium
Succinate receptor 1 activates (+) Phospholipase C, beta 1
Calcium activates (+) Mitogen-activated protein kinase 11
Succinic acid activates (+) Succinate receptor 1
Nitric-oxide synthase, endothelial (Nos3) activates (+) Nitric oxide
Calcium activates (+) Nitric-oxide synthase, endothelial (Nos3)
ERK1, ERK2 (Mapk3, Mapk1) activates (+) COX1 homodimer complex
Protein kinase C activates (+) Inhibitor of nuclear factor kappa-B kinase (Ikbkb, Ikbkg)
Protein kinase C activates (+) ERK1, ERK2 (Mapk3, Mapk1)
DG(16:0/20:4(5Z,8Z,11Z,14Z)/0:0) activates (+) Protein kinase C
Mitogen-activated protein kinase 11 activates (+) Cyclic AMP-responsive element-binding protein 1 (Creb1)
COX1 homodimer complex activates (+) Prostaglandin E2

## Proteins
Cyclic AMP-responsive element-binding protein 1 (Creb1, P15337); Mitogen-activated protein kinase 1 (Mapk1, P63086); 1-phosphatidylinositol 4,5-bisphosphate phosphodiesterase beta-1 (Plcb1, P10687); NF-kappa-B essential modulator (Ikbkg, Q6TMG5); Protein kinase C alpha type (Prkca, P05696); Prostaglandin G/H synthase 1 (Ptgs1, Q63684); Inhibitor of nuclear factor kappa-B kinase subunit beta (Ikbkb, Q9QY78); Mitogen-activated protein kinase 14 (Mapk14, Q99MG4); Nitric oxide synthase, endothelial (Nos3, Q75NE4); Mitogen-activated protein kinase 3 (Mapk3, Q9JJ13); Nuclear factor NF-kappa-B p105 subunit (Nfkb1, Q63369)

## Metabolites
Calcium; DG(16:0/20:4(5Z,8Z,11Z,14Z)/0:0); Inositol 1,3,4-trisphosphate; Nitric oxide; PIP2(18:1(11Z)/20:3(8Z,11Z,14Z)); Prostaglandin E2; Succinic acid

## References
PMID 3390863, PMID 8454637, PMID 22673903, PMID 8161377, PMID 9819420, PMID 16079148, PMID 10712233, PMID 12968033, PMID 9513091, PMID 12452429, PMID 20626350, PMID 15105416, PMID 15808839, PMID 7527874